Protein modification > glycosylation > O-linked glycosylation > serine/threonine O-linked glycosylation > O-fucosyltransferase (SPY)
Zostera marina, MapMan bin assignment (PLAZA 5.0)

Identifier: 18.1.2.2.1
Parent bin: Protein modification > glycosylation > O-linked glycosylation > serine/threonine O-linked glycosylation

Genes assigned to this bin (1):
- Zosma04g23540
